CDP-diacylglycerol biosynthesis in Terrilactibacillus tamarindi

Class: Phospholipid metabolism. Proteins placed by automatic annotation (unreviewed entries).

Sub-pathway: CDP-diacylglycerol from sn-glycerol 3-phosphate
Step 3 of 3: phosphatidate cytidylyltransferase (EC 2.7.7.41). Genes: GMB86_09550 (A0A6N8CSS1)
  a 1,2-diacyl-sn-glycero-3-phosphate + CTP + H(+) = a CDP-1,2-diacyl-sn-glycerol + diphosphate [RHEA:16229]
